Limonene and pinene degradation in unclassified Clostridiales 6 (metagenomic species pangenome msp_0425)
Subsystem of Gut microbiome atlas model msp_0425, a genome-scale metabolic model of unclassified Clostridiales 6 (metagenomic species pangenome msp_0425). It holds 4 reactions.
The model file names no subsystems; reactions are grouped by the subsystem or pathway that their identifiers have in BiGG, VMH, KEGG or MetaCyc, so a group may be only a fragment of its pathway.

- H2O + NAD + Perillaldehyde → NADH + 2 H+ + Perillic acid in the cytosol. Aldehyde:NAD+ oxidoreductase (EC 1.2.1.3), no gene assigned.
- H2O + cis-2-Methyl-5-isopropylhexa-2,5-dienoyl-CoA ⇌ 3-Hydroxy-2,6-dimethyl-5-methylene-heptanoyl-CoA in the cytosol. cis-2-Methyl-5-isopropylhexa-2,5-dienoyl-CoA hydro-lyase (EC 4.2.1.17), no gene assigned.
- H2O + trans-2-Methyl-5-isopropylhexa-2,5-dienoyl-CoA ⇌ 3-Hydroxy-2,6-dimethyl-5-methylene-heptanoyl-CoA in the cytosol. trans-2-Methyl-5-isopropylhexa-2,5-dienoyl-CoA hydro-lyase (EC 4.2.1.17), no gene assigned.
- H2O + (4S,7R)-4-Isopropenyl-7-methyl-2-oxo-oxepanone → (3S)-6-Hydroxy-3-isopropenyl-heptanoate in the cytosol. 4-isopropenyl-7-methyloxepan-2-one lactonohydrolase (EC 3.1.1.83), no gene assigned.